Polypeptide chain elongation in Zunongwangia mangrovi

Class: Protein biosynthesis. Proteins placed by automatic annotation (unreviewed entries).

Other members. Genes: efp (SAMN04487907_109137, A0A1I1MIG0)
